UMP biosynthesis via de novo pathway in Onchocerca volvulus

Class: Pyrimidine metabolism. Proteins placed by automatic annotation (unreviewed entries).

Sub-pathway: orotate from (S)-dihydroorotate (quinone route)
Step 1 of 1: dihydroorotate dehydrogenase (quinone) (EC 1.3.5.2). Genes: WBGene00237281 (A0A2K6W2W3)
  (S)-dihydroorotate + a quinone = orotate + a quinol [RHEA:30187]
